Organism: Faecalibacterium hattorii. Proteins placed by automatic annotation (unreviewed entries).

Sub-pathway: alpha-ribazole from 5,6-dimethylbenzimidazole
Step 1 of 2: nicotinate-nucleotide--dimethylbenzimidazole phosphoribosyltransferase (EC 2.4.2.21). Genes: cobT (C4N23_01215, A0A329UQH6)
  5,6-dimethylbenzimidazole + nicotinate beta-D-ribonucleotide = alpha-ribazole 5'-phosphate + nicotinate + H(+) [RHEA:11196]

Pathway: alpha-ribazole biosynthesis (nucleoside biosynthesis) in Faecalibacterium hattorii.
